Citrate cycle (TCA cycle) in Yarrowia lipolytica CLIB122
Subsystem of iYL619_PCP (YeastsModels), a genome-scale metabolic model of Yarrowia lipolytica CLIB122. It holds 11 reactions and 18 genes.

- ATP + Pyruvate + Bicarbonate → ADP + Phosphate + Oxaloacetate + H+ in the cytoplasm. Pyruvate:carbon-dioxide ligase (ADP-forming), encoded by YALI0C24101g.
- Acetyl-CoA + H2O + Oxaloacetate → Citrate + CoA + H+ in the mitochondrion. acetyl-CoA:oxaloacetate C-acetyltransferase (thioester-hydrolysing), encoded by YALI0E00638g or YALI0E02684g.
- Citrate ⇌ Isocitrate in the mitochondrion. citrate hydroxymutase, encoded by YALI0D09361g or YALI0E14949g.
- Isocitrate + NAD+ → 2-Oxoglutarate + CO2 + NADH in the mitochondrion. Isocitrate:NAD+ oxidoreductase (decarboxylating), encoded by YALI0D06303g or YALI0E05137g.
- 2-Oxoglutarate + Lipoamide + H+ → S-Succinyldihydrolipoamide + CO2 in the mitochondrion. 2-oxoglutarate:[dihydrolipoyllysine-residue succinyltransferase]-lipoyllysine 2-oxidoreductase (decarboxylating, acceptor-succinylating), encoded by YALI0E33517g.
- Succinyl-CoA + Dihydrolipoamide ⇌ CoA + S-Succinyldihydrolipoamide in the mitochondrion. succinyl-CoA:enzyme N6-(dihydrolipoyl)lysine S-succinyltransferase, encoded by YALI0E16929g.
- Isocitrate + NADP+ → 2-Oxoglutarate + CO2 + NADPH in the mitochondrion. Isocitrate:NADP+ oxidoreductase (decarboxylating), encoded by YALI0F04095g.
- ATP + Succinate + CoA ⇌ ADP + Phosphate + Succinyl-CoA in the mitochondrion. Succinate:CoA ligase (ADP-forming), encoded by YALI0D04741g and YALI0E24013g.
- L-Malate ⇌ Fumarate + H2O in the mitochondrion. (S)-malate hydro-lyase (fumarate-forming), encoded by YALI0C06776g.
- Succinate + FAD ⇌ FADH2 + Fumarate in the mitochondrion. Succinate:(acceptor) oxidoreductase, encoded by YALI0A14784g and YALI0D11374g and YALI0D23397g and YALI0E29667g.
- Dihydrolipoamide + NAD+ ⇌ Lipoamide + NADH + H+ in the mitochondrion. enzyme N6-(dihydrolipoyl)lysine:NAD+ oxidoreductase, encoded by YALI0D20768g.